Flavonoid biosynthesis in Selaginella moellendorffii

Class: Secondary metabolite biosynthesis. Proteins placed by automatic annotation (unreviewed entries).

Other members. Genes: SELMODRAFT_151616 (D8S0Y6), SELMODRAFT_444624 (D8SBL2)
